# Giardia intestinalis ATCC 50803 (Giaint1)

Carbohydrate-active enzymes of this genome, by CAZy family (JGI protein ids).
Taxonomy ID: 5741
Lineage: cellular organisms; Eukaryota; Metamonada; Fornicata; Diplomonadida; Hexamitidae; Giardiinae; Giardia
PMID: 17901334
Glycoside Hydrolases (GH) in 5 proteins; GlycosylTransferases (GT) in 13 proteins; Polysaccharide Lyases (PL) in 1 proteins; Carbohydrate-Binding Modules (CBM) in 2 proteins

GH13
  1084
GH13+GH133
  595
GHnc
  2382
GT1
  834
GT2
  5619
GT3
  6364
GT4
  5284
GT8
  2788
GT21
  1404
GT35
  955
GT41
  5636
GT41+GT41
  5912
GT50
  6097
GT66
  743
GT76
  366
GTnc
  1920
PL8
  3066
CBM20+GH77
  4646
CBM48
  5122